Photosynthesis > calvin cycle > ribulose-1,5-bisphosphat carboxylase/oxygenase (RuBisCo) activity > RuBisCo assembly > assembly factor (RbcX)
Trifolium pratense, MapMan bin assignment (PLAZA 5.0)

Identifier: 1.2.1.2.4
Parent bin: Photosynthesis > calvin cycle > ribulose-1,5-bisphosphat carboxylase/oxygenase (RuBisCo) activity > RuBisCo assembly

Genes assigned to this bin (2):
- TPR.G30124
- TPR.G13090
